# Lipopolysaccharide biosynthesis - Prevotella communis
KEGG pathway pcou00540
Organism: Prevotella communis (Prokaryotes > Bacteria > Bacteroidota > Prevotella)
Derived from the reference map by orthology, which does not show that the pathway is active here.
Class: Metabolism > Glycan biosynthesis and metabolism

KDO2-lipid A biosynthesis, Raetz pathway, LpxL-LpxM type (module M00060, partly present):
(1) UDP-N-acetyl-alpha-D-glucosamine => UDP-3-O-(3-hydroxytetradecanoyl)-N-acetylglucosamine. (3R)-3-Hydroxytetradecanoyl-[acyl-carrier protein] + UDP-N-acetyl-alpha-D-glucosamine <=> Acyl-carrier protein + UDP-3-O-(3-hydroxytetradecanoyl)-N-acetylglucosamine (R04567, EC 2.3.1.129). Catalysed by UDP-N-acetylglucosamine acyltransferase: lpxA (L6468_09775).
(2) UDP-3-O-(3-hydroxytetradecanoyl)-N-acetylglucosamine => UDP-3-O-(3-hydroxytetradecanoyl)-D-glucosamine. UDP-3-O-(3-hydroxytetradecanoyl)-N-acetylglucosamine + H2O <=> UDP-3-O-(3-hydroxytetradecanoyl)-D-glucosamine + Acetate (R04587, EC 3.5.1.108). Catalysed by UDP-3-O-[3-hydroxymyristoyl] N-acetylglucosamine deacetylase / 3-hydroxyacyl-[acyl-carrier-protein] dehydratase: L6468_09770.
(3) UDP-3-O-(3-hydroxytetradecanoyl)-D-glucosamine => UDP-2,3-bis(3-hydroxytetradecanoyl)glucosamine. UDP-3-O-(3-hydroxytetradecanoyl)-D-glucosamine + (3R)-3-Hydroxytetradecanoyl-[acyl-carrier protein] <=> UDP-2,3-bis(3-hydroxytetradecanoyl)glucosamine + Acyl-carrier protein (R04550, EC 2.3.1.191). Catalysed by UDP-3-O-[3-hydroxymyristoyl] glucosamine N-acyltransferase: lpxD (L6468_09765).
(4) UDP-2,3-bis(3-hydroxytetradecanoyl)glucosamine => Lipid X. UDP-2,3-bis(3-hydroxytetradecanoyl)glucosamine + H2O <=> UMP + Lipid X (R04549, EC 3.6.1.54). Catalysed by UDP-2,3-diacylglucosamine hydrolase: L6468_01650.
(5) UDP-2,3-bis(3-hydroxytetradecanoyl)glucosamine + Lipid X => Lipid A disaccharide. UDP-2,3-bis(3-hydroxytetradecanoyl)glucosamine + Lipid X <=> UDP + Lipid A disaccharide (R04606, EC 2.4.1.182). Catalysed by lipid-A-disaccharide synthase: lpxB (L6468_11105).
(6) Lipid A disaccharide => 2,3,2'3'-Tetrakis(3-hydroxytetradecanoyl)-D-glucosaminyl-1,6-beta-D-glucosamine 1,4'-bisphosphate. ATP + Lipid A disaccharide <=> ADP + 2,3,2'3'-Tetrakis(3-hydroxytetradecanoyl)-D-glucosaminyl-1,6-beta-D-glucosamine 1,4'-bisphosphate (R04657, EC 2.7.1.130). Catalysed by tetraacyldisaccharide 4'-kinase: lpxK (L6468_04715).
(7) 2,3,2'3'-Tetrakis(3-hydroxytetradecanoyl)-D-glucosaminyl-1,6-beta-D-glucosamine 1,4'-bisphosphate => 3-Deoxy-D-manno-octulosonyl-lipid IV(A). 2,3,2'3'-Tetrakis(3-hydroxytetradecanoyl)-D-glucosaminyl-1,6-beta-D-glucosamine 1,4'-bisphosphate + CMP-3-deoxy-D-manno-octulosonate <=> 3-Deoxy-D-manno-octulosonyl-lipid IV(A) + CMP (R04658, EC 2.4.99.12). Catalysed by 3-deoxy-D-manno-octulosonic-acid transferase: L6468_12730.
(8) 3-Deoxy-D-manno-octulosonyl-lipid IV(A) => KDO2-lipid IVA. 3-Deoxy-D-manno-octulosonyl-lipid IV(A) + CMP-3-deoxy-D-manno-octulosonate <=> KDO2-lipid IVA + CMP (R05074, EC 2.4.99.13). Catalysed by 3-deoxy-D-manno-octulosonic-acid transferase: L6468_12730.
(9) KDO2-lipid IVA => Lauroyl-KDO2-lipid IV(A). Dodecanoyl-[acyl-carrier protein] + KDO2-lipid IVA <=> Lauroyl-KDO2-lipid IV(A) + Acyl-carrier protein (R05146, EC 2.3.1.241). Catalysed by Kdo2-lipid IVA lauroyltransferase/acyltransferase: L6468_13675.
(10) Lauroyl-KDO2-lipid IV(A) => KDO2-lipid A. Reaction R05075. No gene is listed for this step.

Further reactions:
  1-Dephospho-KDO2-lipid A => 1-PEtN-KDO2-lipid A. Phosphatidylethanolamine + 1-Dephospho-KDO2-lipid A <=> Diacylglycerol + 1-PEtN-KDO2-lipid A (R12202, EC 2.7.8.43). Catalysed by lipid A ethanolaminephosphotransferase: L6468_11230.
  KDO2-lipid A => KDO2-lipid A 1-(2-aminoethyl diphosphate). Phosphatidylethanolamine + KDO2-lipid A <=> Diacylglycerol + KDO2-lipid A 1-(2-aminoethyl diphosphate) (R11555, EC 2.7.8.43). Catalysed by lipid A ethanolaminephosphotransferase: L6468_11230.
  KDO2-lipid A 1-(2-aminoethyl diphosphate) => KDO2-lipid A 1,4'-bis(2-aminoethyl diphosphate). Phosphatidylethanolamine + KDO2-lipid A 1-(2-aminoethyl diphosphate) <=> Diacylglycerol + KDO2-lipid A 1,4'-bis(2-aminoethyl diphosphate) (R11557, EC 2.7.8.43). Catalysed by lipid A ethanolaminephosphotransferase: L6468_11230.
  D-Arabinose 5-phosphate => 3-Deoxy-D-manno-octulosonate 8-phosphate. 3-Deoxy-D-manno-octulosonate 8-phosphate + Orthophosphate <=> Phosphoenolpyruvate + D-Arabinose 5-phosphate + H2O (R03254, EC 2.5.1.55). Catalysed by 2-dehydro-3-deoxyphosphooctonate aldolase (KDO 8-P synthase): kdsA (L6468_04495).
  3-Deoxy-D-manno-octulosonate 8-phosphate => 3-Deoxy-D-manno-octulosonate. 3-Deoxy-D-manno-octulosonate 8-phosphate + H2O <=> 3-Deoxy-D-manno-octulosonate + Orthophosphate (R03350, EC 3.1.3.45). Catalysed by 3-deoxy-D-manno-octulosonate 8-phosphate phosphatase (KDO 8-P phosphatase): L6468_08365.
  3-Deoxy-D-manno-octulosonate => CMP-3-deoxy-D-manno-octulosonate. CTP + 3-Deoxy-D-manno-octulosonate <=> Diphosphate + CMP-3-deoxy-D-manno-octulosonate (R03351, EC 2.7.7.38). Catalysed by 3-deoxy-manno-octulosonate cytidylyltransferase (CMP-KDO synthetase): kdsB (L6468_08435).
  Sedoheptulose 7-phosphate <=> D-glycero-beta-D-manno-Heptose 7-phosphate (R05645, EC 5.3.1.28). Catalysed by D-sedoheptulose 7-phosphate isomerase: L6468_04000.
  Sedoheptulose 7-phosphate <=> D-glycero-alpha-D-manno-Heptose 7-phosphate (R09769, EC 5.3.1.28). Catalysed by D-sedoheptulose 7-phosphate isomerase: L6468_04000.
  D-glycero-alpha-D-manno-Heptose 7-phosphate => D-glycero-alpha-D-manno-Heptose 1,7-bisphosphate. D-glycero-alpha-D-manno-Heptose 7-phosphate + ATP <=> D-glycero-alpha-D-manno-Heptose 1,7-bisphosphate + ADP (R09770, EC 2.7.1.168). Catalysed by D-glycero-alpha-D-manno-heptose-7-phosphate kinase: L6468_04005.
  Octadecanoyl-[acyl-carrier protein] + H. pylori KDO2-lipid IVA <=> Stearoyl-KDO2-lipid IVA + Acyl-carrier protein (R12193, EC 2.3.1.-). Catalysed by Kdo2-lipid IVA lauroyltransferase/acyltransferase: L6468_13675.
  D-Arabinose 5-phosphate <=> D-Ribulose 5-phosphate (R01530, EC 5.3.1.13). Catalysed by arabinose-5-phosphate isomerase: L6468_04490.
  3-Deoxy-D-manno-octulosonyl-lipid IV(A) + CMP-3-deoxy-D-manno-octulosonate <=> Di[3-deoxy-D-manno-octulosonyl]-lipid IV(A) + CMP (R06285, EC 2.4.99.13). Catalysed by 3-deoxy-D-manno-octulosonic-acid transferase: L6468_12730.
